superpathway of pyridoxal 5'-phosphate biosynthesis and salvage

Organism: Lactococcus lactis 1064-C11
Source: Lactococcus_lactis_1064_C11_PGDB PathoLogic 1.0 (computationally predicted pathway/genome database)

Identifier: PWY0-845
Synonyms: vitamin B6 biosynthesis and salvage
Pathway class: Vitamin B6 Biosynthesis
Sub-pathways: pyridoxal 5'-phosphate biosynthesis I; pyridoxal 5'-phosphate salvage I
Evidence: computational

Steps:
[pyridoxal 5'-phosphate biosynthesis I]
1. D-erythrose 4-phosphate + NAD+ + H2O => 4-phospho-D-erythronate + NADH + 2 H+ (EC 1.2.1.72; ERYTH4PDEHYDROG-RXN)
   no enzyme is linked to this step in the database
2. 4-phospho-D-erythronate + NAD+ => H+ + (3R)-3-hydroxy-2-oxo-4 phosphooxybutanoate + NADH (EC 1.1.1.290; ERYTHRON4PDEHYDROG-RXN)
   no enzyme is linked to this step in the database
3. (3R)-3-hydroxy-2-oxo-4 phosphooxybutanoate + L-glutamate <=> 4-phosphooxy-L-threonine + 2-oxoglutarate (EC 2.6.1.52; PSERTRANSAMPYR-RXN)
   enzyme: Phosphoserine aminotransferase, encoded by serC (PPHIGDPK_00505)
4. 4-phosphooxy-L-threonine + NAD+ => 3-amino-1-hydroxyacetone 1-phosphate + CO2 + NADH (EC 1.1.1.262; RXN-13179)
   no enzyme is linked to this step in the database
5. H+ + pyruvate + D-glyceraldehyde 3-phosphate => 1-deoxy-D-xylulose 5-phosphate + CO2 (EC 2.2.1.7; DXS-RXN)
   enzyme: 1-deoxy-D-xylulose-5-phosphate synthase, encoded by dxs_1 (PPHIGDPK_00422), dxs_2 (PPHIGDPK_02278)
6. 1-deoxy-D-xylulose 5-phosphate + 3-amino-1-hydroxyacetone 1-phosphate => H+ + pyridoxine 5'-phosphate + phosphate + 2 H2O (EC 2.6.99.2; PDXJ-RXN)
   no enzyme is linked to this step in the database
   follows step 4
7. dioxygen + pyridoxine 5'-phosphate => hydrogen peroxide + pyridoxal 5'-phosphate (EC 1.4.3.5; PNPOXI-RXN)
   no enzyme is linked to this step in the database
[pyridoxal 5'-phosphate salvage I]
8. H+ + NADPH + pyridoxal <=> NADP+ + pyridoxine (EC 1.1.1.65; PYRIDOXINE-4-DEHYDROGENASE-RXN)
   no enzyme is linked to this step in the database
9. ATP + pyridoxine => H+ + ADP + pyridoxine 5'-phosphate (EC 2.7.1.35; PNKIN-RXN)
   enzyme: Pyridoxine kinase, encoded by pdxK (PPHIGDPK_00901)
10. ATP + pyridoxamine => H+ + ADP + pyridoxamine 5'-phosphate (EC 2.7.1.35; PYRAMKIN-RXN)
   enzyme: Pyridoxine kinase, encoded by pdxK (PPHIGDPK_00901)
11. dioxygen + H2O + pyridoxamine 5'-phosphate => ammonium + hydrogen peroxide + pyridoxal 5'-phosphate (EC 1.4.3.5; PMPOXI-RXN)
   no enzyme is linked to this step in the database
12. pyridoxal + ATP => pyridoxal 5'-phosphate + H+ + ADP (EC 2.7.1.35; PYRIDOXKIN-RXN)
   enzyme: Pyridoxine kinase, encoded by pdxK (PPHIGDPK_00901)

Genes (4): serC, dxs_1, dxs_2, pdxK
